Nucleotides and nucleic acids in Tepidanaerobacter acetatoxydans Re1
Subsystem of EMBL GEMs Tepidanaerobacter acetatoxydans Re1, a genome-scale metabolic model of Tepidanaerobacter acetatoxydans Re1. It holds 3 reactions and 4 genes.
The model file names no subsystems; reactions are grouped by the subsystem or pathway that their identifiers have in BiGG, VMH, KEGG or MetaCyc, so a group may be only a fragment of its pathway.

reaction | equation | compartment | EC | gene rule | PMID
Phosphoribosylformylglycinamidine synthase | ATP + N2-Formyl-N1-(5-phospho-D-ribosyl)glycinamide + L-Glutamine + H2O => ADP + 2-(Formamido)-N1-(5-phospho-D-ribosyl)acetamidine + L-Glutamate + 2 H+ + Phosphate | cytosol | 6.3.5.3 | WP_013778142.1 and WP_013778143.1 and WP_013778144.1 | -
Phosphoribosylaminoimidazole synthetase | ATP + 2-(Formamido)-N1-(5-phospho-D-ribosyl)acetamidine => ADP + 5-amino-1-(5-phospho-D-ribosyl)imidazole + H+ + Phosphate | cytosol | 6.3.3.1 | WP_013778146.1 | -
Uricase | 2 H2O + O2 + Urate => Allantoin + CO2 + Hydrogen peroxide | cytosol | 1.7.3.3 | - | -

Genes: WP_013778146.1, WP_013778142.1, WP_013778143.1, WP_013778144.1